A KEGG organism pathway
Organism: Pantoea vagans C9-1 (Prokaryotes > Bacteria > Enterobacteria > Pantoea)
Derived from the reference map by orthology, which does not show that the pathway is active here.

Reactions
- Chorismate <=> Isochorismate (R01717, EC 5.4.4.2). Catalysed by isochorismate synthase: entC (Pvag_3657).
- Isochorismate => (2S,3S)-2,3-Dihydro-2,3-dihydroxybenzoate. Isochorismate + H2O <=> (2S,3S)-2,3-Dihydro-2,3-dihydroxybenzoate + Pyruvate (R03037, EC 3.3.2.1). Catalysed by bifunctional isochorismate lyase / aryl carrier protein: entB (Pvag_3655).
- (2S,3S)-2,3-Dihydro-2,3-dihydroxybenzoate => 2,3-Dihydroxybenzoate. (2S,3S)-2,3-Dihydro-2,3-dihydroxybenzoate + NAD+ <=> 2,3-Dihydroxybenzoate + NADH + H+ (R01505, EC 1.3.1.28). Catalysed by 2,3-dihydro-2,3-dihydroxybenzoate dehydrogenase: entA (Pvag_3654).
- 2,3-Dihydroxybenzoate => Enterochelin. 6 ATP + 3 2,3-Dihydroxybenzoate + 3 L-Serine <=> Enterochelin + 6 AMP + 6 Diphosphate (R07644, EC 6.3.2.14). Catalysed by bifunctional isochorismate lyase / aryl carrier protein: entB; enterobactin synthetase component D / holo-[acyl-carrier protein] synthase: entD (Pvag_2066); 2,3-dihydroxybenzoate---[aryl-carrier protein] ligase: entE (Pvag_3656); L-serine---[L-seryl-carrier protein] ligase: entF (Pvag_3663).

Compounds on the reference map, across all species
Citrate; 2,3-Dihydroxybenzoate; 3,4-Dihydroxybenzoate; Chorismate; Spermidine; Salicylate; Isochorismate; 3-Dehydroshikimate; (2S,3S)-2,3-Dihydro-2,3-dihydroxybenzoate; Enterochelin; Vibriobactin; Pyochelin; Yersiniabactin; Mycobactin S; Corynebactin; Myxochelin A; Myxochelin B; 3,4-Dihydroxybenzoyl-[aryl-carrier protein]; (3,4-Dihydroxybenzoyl)adenylate; N-Citryl-spermidine; N1-(3,4-Dihydroxybenzoyl)-N8-citryl spermidine; N8,N'8-Citryl-bis(spermidine); N1-(3,4-Dihydroxybenzoyl)-N8,N'8-citryl-bis(spermidine); Petrobactin

The pathway described above: Biosynthesis of siderophore group nonribosomal peptides - Pantoea vagans C9-1
KEGG pathway pva01053
Class: Metabolism > Metabolism of terpenoids and polyketides

Related pathways
- Phenylalanine, tyrosine and tryptophan biosynthesis
